# RNA polymerase - Caenibius sp. WL
KEGG pathway caen03020
Organism: Caenibius sp. WL (Prokaryotes > Bacteria > Alphaproteobacteria > Caenibius)
Derived from the reference map by orthology, which does not show that the pathway is active here.
Only part of this genome's gene assignments is listed here.
Class: Genetic Information Processing > Transcription

[Genes]
* K5X80_08270: DNA-directed RNA polymerase subunit alpha [K03040; EC 2.7.7.6]
* rpoB (K5X80_06220): DNA-directed RNA polymerase subunit beta [K03043; EC 2.7.7.6]
* rpoC (K5X80_06225): DNA-directed RNA polymerase subunit beta' [K03046; EC 2.7.7.6]
* rpoZ (K5X80_00150): DNA-directed RNA polymerase subunit omega [K03060; EC 2.7.7.6]
